EMBL GEMs Acinetobacter celticus ANC 4603: 4 hydroxyphenylacetate catabolism
Organism: Acinetobacter celticus ANC 4603
6 reactions and 1 gene.
The model file names no subsystems; reactions are grouped by the subsystem or pathway that their identifiers have in BiGG, VMH, KEGG or MetaCyc, so a group may be only a fragment of its pathway.

- O2 + 3-4-Dihydroxyphenylacetate → H+ + 2-Hydroxy-5-carboxymethylmuconate-Semialdehyde in the cytosol. 3 4 dihydroxyphenylacetate 2 3 dioxygenase (EC 1.13.11.15), no gene assigned.
- H2O + NAD+ + 2-Hydroxy-5-carboxymethylmuconate-Semialdehyde → 2 H+ + NADH + 5-Carboxymethyl-2-hydroxymuconate in the cytosol. 4 carboxy 2 hydroxymuconate 6 semialdehyde dehydrogenase (EC 1.2.1.60), no gene assigned.
- 5-Carboxymethyl-2-hydroxymuconate → 5-Carboxy-2-oxohept-3-enedioate in the cytosol. 5 carboxymethyl 2 hydroxymuconate delta isomerase (EC 5.3.3.10), no gene assigned.
- H+ + 5-Carboxy-2-oxohept-3-enedioate → CO2 + 2-Hydroxyhepta-2-4-dienedioate in the cytosol. 5 carboxy 2 oxohept 3 enedioate decarboxylation, encoded by WP_068889808.1.
- H2O + 2-Hydroxyhepta-2-4-dienedioate → 4-Hydroxy-2-ketopimelate in the cytosol. 2hh24dd hydratase, no gene assigned.
- 4-Hydroxy-2-ketopimelate → Pyruvate + Succinic semialdehyde in the cytosol. 4h2kpi Lyase (EC 4.1.2.52), no gene assigned.